Organism: Mycobacterium basiliense. Proteins placed by automatic annotation (unreviewed entries).

Sub-pathway: FAD from FMN
Step 1 of 1: FAD synthase (EC 2.7.7.2); riboflavin kinase (EC 2.7.1.26). Genes: ribF (MB901379_01741, A0A3S4BDF5)
  FMN + ATP + H(+) = FAD + diphosphate [RHEA:17237]
  riboflavin + ATP = FMN + ADP + H(+) [RHEA:14357]

Pathway: FAD biosynthesis (cofactor biosynthesis) in Mycobacterium basiliense.
